L-kynurenine degradation in Saccharothrix tamanrassetensis

Class: Amino-acid degradation. Proteins placed by automatic annotation (unreviewed entries).

Sub-pathway: L-alanine and anthranilate from L-kynurenine
Step 1 of 1: kynureninase (EC 3.7.1.3). Genes: kynU (FHS29_003318, A0A841CDX5)
  3-hydroxy-L-kynurenine + H2O = 3-hydroxyanthranilate + L-alanine + H(+) [RHEA:25143]
  L-kynurenine + H2O = anthranilate + L-alanine + H(+) [RHEA:16813]
